Isopentenyl diphosphate biosynthesis via DXP pathway in Collinsella tanakaei YIT 12063

Class: Isoprenoid biosynthesis. Proteins placed by automatic annotation (unreviewed entries).

Sub-pathway: isopentenyl diphosphate from 1-deoxy-D-xylulose 5-phosphate
Step 1 of 6: 1-deoxy-D-xylulose-5-phosphate reductoisomerase (EC 1.1.1.267). Genes: dxr (HMPREF9452_00219, G1WFV6)
  2-C-methyl-D-erythritol 4-phosphate + NADP(+) = 1-deoxy-D-xylulose 5-phosphate + NADPH + H(+) [RHEA:13717]
Step 2 of 6: 2-C-methyl-D-erythritol 4-phosphate cytidylyltransferase (EC 2.7.7.60). Genes: ispD (HMPREF9452_01972, G1WKV9)
  2-C-methyl-D-erythritol 4-phosphate + CTP + H(+) = 4-CDP-2-C-methyl-D-erythritol + diphosphate [RHEA:13429]
Step 3 of 6: 4-(cytidine 5'-diphospho)-2-C-methyl-D-erythritol kinase (EC 2.7.1.148). Genes: ispE (HMPREF9452_01340, G1WJ27)
  4-CDP-2-C-methyl-D-erythritol + ATP = 4-CDP-2-C-methyl-D-erythritol 2-phosphate + ADP + H(+) [RHEA:18437]
Step 4 of 6: 2-C-methyl-D-erythritol 2,4-cyclodiphosphate synthase (EC 4.6.1.12). Genes: ispF (HMPREF9452_01971, G1WKV8)
  4-CDP-2-C-methyl-D-erythritol 2-phosphate = 2-C-methyl-D-erythritol 2,4-cyclic diphosphate + CMP [RHEA:23864]
Step 5 of 6: (E)-4-hydroxy-3-methylbut-2-enyl-diphosphate synthase (flavodoxin) (EC 1.17.7.3). Genes: ispG (HMPREF9452_00221, G1WFV8)
  (2E)-4-hydroxy-3-methylbut-2-enyl diphosphate + oxidized [flavodoxin] + H2O + 2 H(+) = 2-C-methyl-D-erythritol 2,4-cyclic diphosphate + reduced [flavodoxin] [RHEA:43604]
Step 6 of 6: 4-hydroxy-3-methylbut-2-enyl diphosphate reductase (EC 1.17.7.4). Genes: ispH (HMPREF9452_00232, G1WFW9)
  dimethylallyl diphosphate + 2 oxidized [2Fe-2S]-[ferredoxin] + H2O = (2E)-4-hydroxy-3-methylbut-2-enyl diphosphate + 2 reduced [2Fe-2S]-[ferredoxin] + 2 H(+) [RHEA:24825]
  isopentenyl diphosphate + 2 oxidized [2Fe-2S]-[ferredoxin] + H2O = (2E)-4-hydroxy-3-methylbut-2-enyl diphosphate + 2 reduced [2Fe-2S]-[ferredoxin] + 2 H(+) [RHEA:24488]
